Pathway: Other glycan degradation - Flagellimonas oceani
KEGG pathway mut00511
Organism: Flagellimonas oceani (Prokaryotes > Bacteria > Bacteroidota > Flagellimonas)
The steps and any description are KEGG's general ones. This genome's genes are matched to them by orthology.
Class: Metabolism > Glycan biosynthesis and metabolism

Genes:
  GVT53_11335: family 20 glycosylhydrolase [K12373; EC 3.2.1.52]
  GVT53_09335: alpha-L-fucosidase [K01206; EC 3.2.1.51]
  GVT53_13990: glycoside hydrolase family 95 protein [K15923; EC 3.2.1.51]
  GVT53_20610: N(4)-(beta-N-acetylglucosaminyl)-L-asparaginase [K01444; EC 3.5.1.26]
